Organism: Pseudomonas frederiksbergensis. Proteins placed by automatic annotation (unreviewed entries).

Other members. Genes: opgH (BLL42_11990, A0A1J0EKC6), opgG (BLL42_11995, A0A1J0EKP3), opgH (BK666_16490, A0A423K263), opgG (BK666_16495, A0A423K2L0), mdoD (BK666_01630, A0A423KI38)

Pathway: osmoregulated periplasmic glucan (OPG) biosynthesis (glycan metabolism) in Pseudomonas frederiksbergensis.
